MapMan bin: Protein biosynthesis > ribosome biogenesis > large ribosomal subunit (LSU) > LSU processome > pre-60S ribosomal subunit nuclear export > ATP-dependent export factor (MDN1)
Species: Lupinus albus
Database: MapMan bin assignment (PLAZA 5.0)
Identifier: 17.1.2.2.2.4
Parent bin: Protein biosynthesis > ribosome biogenesis > large ribosomal subunit (LSU) > LSU processome > pre-60S ribosomal subunit nuclear export

Genes assigned to this bin (3):
- Lalb_Chr20g0113891
- Lalb_Chr20g0113901
- Lalb_Chr20g0113911
